Helicobacter pylori C-Mx-2011-145

Carbohydrate-active enzymes of this genome, by CAZy family (locus or protein name [GenBank protein]).
Taxonomy ID: 210
Lineage: cellular organisms; Bacteria; Pseudomonadati; Campylobacterota; Epsilonproteobacteria; Campylobacterales; Helicobacteraceae; Helicobacter
Glycoside Hydrolases (GH) in 3 proteins; GlycosylTransferases (GT) in 29 proteins; Carbohydrate Esterases (CE) in 1 proteins; Carbohydrate-Binding Modules (CBM) in 1 proteins

GH23
  D2C82_03825 [QEF28284.1]
GH23+CBM50
  D2C82_00360 [QEF27671.1]
GH33
  D2C82_03305 [QEF28194.1]
GT2
  D2C82_01000 [QEF27776.1]
GT4
  D2C82_05600 [QEF28569.1]
GT8
  D2C82_05975 [QEF28632.1]
  D2C82_08060 [QEF28997.1]
  D2C82_05970 [QEF28631.1]
  D2C82_01535 (fragment) [QEF27873.1]
  D2C82_01280 [QEF27829.1]
  D2C82_00005 (fragment) [QEF27615.1]
  D2C82_01530 (fragment) [QEF27872.1]
GT9
  D2C82_06910 [QEF28795.1]
  D2C82_06415 (WaaF) [QEF28710.1]
  D2C82_01900 (WaaC) [QEF27937.1]
GT10
  D2C82_03855 [QEF28290.1]
  D2C82_05815 [QEF28607.1]
GT11
  D2C82_00955 (fragment) [QEF27767.1]
  D2C82_00960 (fragment) [QEF27768.1]
GT19
  D2C82_04925 [QEF28472.1]
GT25
  D2C82_03495 [QEF28229.1]
  D2C82_04630 [QEF28419.1]
  D2C82_04740 [QEF28439.1]
  D2C82_03500 (fragment) [QEF28230.1]
GT28
  D2C82_06235 (MurG) [QEF28678.1]
GT30
  D2C82_05410 [QEF28548.1]
GT51
  D2C82_03395 [QEF28211.1]
GT82
  D2C82_01580 [QEF27880.1]
GT119
  D2C82_04310 [QEF29037.1]
  D2C82_00300 [QEF27660.1]
GT121
  D2C82_02530 [QEF28054.1]
GTnc
  D2C82_02135 [QEF27984.1]
CE11
  D2C82_02465 (LpxC) [QEF28043.1]